Gut microbiome atlas model msp_1251: Fructose and mannose metabolism
Organism: unclassified Oscillibacter (metagenomic species pangenome msp_1251)
5 reactions.
The model file names no subsystems; reactions are grouped by the subsystem or pathway that their identifiers have in BiGG, VMH, KEGG or MetaCyc, so a group may be only a fragment of its pathway.

1. GTP:alpha-D-mannose-1-phosphate guanylyltransferase, EC 2.7.7.13
   GTP + D-Mannose1-phosphate <=> PPi + GDP-mannose  (cytosol)

2. L-Fuculose-1-phosphate lactaldehyde-lyase, EC 4.1.2.17
   L-Fuculose1-phosphate <=> Glycerone-phosphate + L-Lactaldehyde  (cytosol)

3. D-Fructose 1-phosphate D-glyceraldehyde-3-phosphate-lyase, EC 4.1.2.13
   D-fructose-1-phosphate => Glycerone-phosphate + D-Glyceraldehyde  (cytosol)

4. ATP:D-glyceraldehyde 3-phosphotransferase, EC 2.7.1.28
   ATP + D-Glyceraldehyde => ADP + Glyceraldehyde3-phosphate  (cytosol)

5. Protein-N(pai)-phosphohistidine:sugar N(pai)-phosphotransferase, EC 2.7.1.69
   H+ + D-Mannitol + Protein N-pros-phosphohistidine => D-mannitol-1-phosphate + Protein histidine  (cytosol)